Pathway: Cysteine and methionine metabolism - Candidatus Moanibacter tarae
KEGG pathway mtar00270
Organism: Candidatus Moanibacter tarae (Prokaryotes > Bacteria > Verrucomicrobiota > Moanibacter)
Genes are placed on KEGG's reference pathway by orthology. The organism may not use every step.
Class: Metabolism > Amino acid metabolism

Cysteine and methionine are sulfur-containing amino acids. Cysteine is synthesized from serine through different pathways in different organism groups. In bacteria and plants, cysteine is converted from serine (via acetylserine) by transfer of hydrogen sulfide. In animals, methionine-derived homocysteine is used as sulfur source and its condensation product with serine (cystathionine) is converted to cysteine. Cysteine is metabolized to pyruvate in multiple routes. Methionine is an essential amino acid, which animals cannot synthesize. In bacteria and plants, methionine is synthesized from aspartate. S-Adenosylmethionine (SAM), synthesized from methionine and ATP, is a methyl group donor in many important transfer reactions including DNA methylation for regulation of gene expression. SAM may also be used to regenerate methionine in the methionine salvage pathway.

Methionine biosynthesis, aspartate => homoserine => methionine (module M00017, partly present)
1. L-Aspartate => 4-Phospho-L-aspartate. ATP + L-Aspartate <=> ADP + 4-Phospho-L-aspartate (R00480, EC 2.7.2.4). Catalysed by aspartate kinase: lysC (DF168_00821).
2. 4-Phospho-L-aspartate => L-Aspartate 4-semialdehyde. L-Aspartate 4-semialdehyde + Orthophosphate + NADP+ <=> 4-Phospho-L-aspartate + NADPH + H+ (R02291, EC 1.2.1.11). Catalysed by aspartate-semialdehyde dehydrogenase: asd (DF168_00630).
3. L-Aspartate 4-semialdehyde <=> L-Homoserine. L-Homoserine + NAD+ <=> L-Aspartate 4-semialdehyde + NADH + H+ (R01773, EC 1.1.1.3). Catalysed by homoserine dehydrogenase: hom (DF168_00820). Alternatively: L-Homoserine + NADP+ <=> L-Aspartate 4-semialdehyde + NADPH + H+ (R01775, EC 1.1.1.3). Catalysed by homoserine dehydrogenase: hom.
4. L-Homoserine <=> O-Succinyl-L-homoserine. Reaction R01777. No gene is listed for this step.
5. O-Succinyl-L-homoserine => L-Cystathionine. O-Succinyl-L-homoserine + L-Cysteine <=> L-Cystathionine + Succinate (R03260, EC 2.5.1.48). Catalysed by cystathionine gamma-synthase: metC (DF168_00797).
6. From the product of step 3: L-Homoserine => O-Phospho-L-homoserine. Reaction R01771. No gene is listed for this step.
7. O-Phospho-L-homoserine => L-Cystathionine. Reaction R13363. No gene is listed for this step.
8. L-Cystathionine => L-Homocysteine. Reaction R01286. No gene is listed for this step.
9. L-Homocysteine => L-Methionine. 5-Methyltetrahydrofolate + L-Homocysteine <=> Tetrahydrofolate + L-Methionine (R00946, EC 2.1.1.13). Catalysed by 5-methyltetrahydrofolate--homocysteine methyltransferase: yitJ_1 (DF168_00488), acsE (DF168_00927).

Methionine degradation (module M00035, partly present)
1. L-Methionine => S-Adenosyl-L-methionine. Orthophosphate + Diphosphate + S-Adenosyl-L-methionine <=> ATP + L-Methionine + H2O (R00177, EC 2.5.1.6). Catalysed by S-adenosylmethionine synthetase: metK (DF168_00872).
2. S-Adenosyl-L-methionine => S-Adenosyl-L-homocysteine. Reaction R04858. No gene is listed for this step.
3. S-Adenosyl-L-homocysteine => L-Homocysteine. S-Adenosyl-L-homocysteine + H2O <=> Adenosine + L-Homocysteine (R00192, EC 3.13.2.1). Catalysed by adenosylhomocysteinase: ahcY (DF168_00871).
4. L-Serine + L-Homocysteine => L-Cystathionine. L-Serine + L-Homocysteine <=> L-Cystathionine + H2O (R01290, EC 4.2.1.22). Catalysed by cystathionine beta-synthase: cbs (DF168_00139).

Further reactions
- S-Adenosyl-L-methionine => S-Adenosylmethioninamine. S-Adenosyl-L-methionine + H+ <=> S-Adenosylmethioninamine + CO2 (R00178, EC 4.1.1.50). Catalysed by S-adenosylmethionine decarboxylase: speH (DF168_01964).
- S-Adenosylmethioninamine => 5'-Methylthioadenosine. S-Adenosylmethioninamine + Putrescine <=> 5'-Methylthioadenosine + Spermidine (R01920, EC 2.5.1.16). Catalysed by spermidine synthase: speE (DF168_01957).
- 5'-Methylthioadenosine => 5-Methylthio-D-ribose. 5'-Methylthioadenosine + H2O <=> Adenine + 5-Methylthio-D-ribose (R01401, EC 3.2.2.9). Catalysed by adenosylhomocysteine nucleosidase: mtnN (DF168_01364).
- 5'-Methylthioadenosine => S-Methyl-5-thio-D-ribose 1-phosphate. 5'-Methylthioadenosine + Orthophosphate <=> Adenine + S-Methyl-5-thio-D-ribose 1-phosphate (R01402, EC 2.4.2.28). Catalysed by 5'-methylthioadenosine phosphorylase: mtnP (DF168_00287).
- S-Methyl-5-thio-D-ribose 1-phosphate <=> S-Methyl-5-thio-D-ribulose 1-phosphate (R04420, EC 5.3.1.23). Catalysed by methylthioribose-1-phosphate isomerase: mtnA (DF168_00810).
- S-Adenosyl-L-homocysteine => S-Ribosyl-L-homocysteine. S-Adenosyl-L-homocysteine + H2O <=> S-Ribosyl-L-homocysteine + Adenine (R00194, EC 3.2.2.9). Catalysed by adenosylhomocysteine nucleosidase: mtnN.
- O-Acetyl-L-homoserine => L-Homocysteine. O-Acetyl-L-homoserine + Thiosulfate + Thioredoxin + H+ <=> L-Homocysteine + Sulfite + Thioredoxin disulfide + Acetate (R02026). Catalysed by cystathionine gamma-synthase: metC.
- O-Acetyl-L-homoserine => L-Cystathionine. O-Acetyl-L-homoserine + L-Cysteine <=> L-Cystathionine + Acetate (R03217, EC 2.5.1.48). Catalysed by cystathionine gamma-synthase: metC.
- O-Succinyl-L-homoserine => 2-Oxobutanoate. O-Succinyl-L-homoserine + H2O <=> 2-Oxobutanoate + Succinate + Ammonia (R00999, EC 2.5.1.48). Catalysed by cystathionine gamma-synthase: metC.
- 2-Oxobutanoate <=> (S)-2-Aminobutanoate. (S)-2-Aminobutanoate + 2-Oxoglutarate <=> 2-Oxobutanoate + L-Glutamate (R10991, EC 2.6.1.42). Catalysed by branched-chain amino acid aminotransferase: ilvE_1 (DF168_00296), ilvE_2 (DF168_01272), ilvE_3 (DF168_01563).
- O-Succinyl-L-homoserine => L-Homocysteine. O-Succinyl-L-homoserine + Hydrogen sulfide <=> L-Homocysteine + Succinate (R01288, EC 2.5.1.48). Catalysed by cystathionine gamma-synthase: metC.
- L-Cysteate => HSO3- + Pyruvate. L-Cysteate + H2O <=> Pyruvate + HSO3- + Ammonia (R07634, EC 4.4.1.25). Catalysed by L-cysteate sulfo-lyase: cuyA_1 (DF168_00203), cuyA_2 (DF168_01335).
- D-Cysteine => Pyruvate. D-Cysteine + H2O <=> Hydrogen sulfide + Ammonia + Pyruvate (R01874, EC 4.4.1.15). Catalysed by D-cysteine desulfhydrase: dcyD (DF168_00714).
- O-Phospho-L-serine <=> 3-Phosphonooxypyruvate. O-Phospho-L-serine + 2-Oxoglutarate <=> 3-Phosphonooxypyruvate + L-Glutamate (R04173, EC 2.6.1.52). Catalysed by phosphoserine aminotransferase: serC_2 (DF168_02204).
- 3-Phosphonooxypyruvate <=> 3-Phospho-D-glycerate. 3-Phospho-D-glycerate + NAD+ <=> 3-Phosphonooxypyruvate + NADH + H+ (R01513, EC 1.1.1.95). Catalysed by D-3-phosphoglycerate dehydrogenase / 2-oxoglutarate reductase: DF168_00441, DF168_00456, DF168_00708, DF168_01192, DF168_01527, DF168_01528, DF168_01584, serA_2 (DF168_02205).
- O-Acetyl-L-serine => S-Sulfo-L-cysteine. O-Acetyl-L-serine + Thiosulfate <=> S-Sulfo-L-cysteine + Acetate (R03132, EC 2.5.1.144). Catalysed by S-sulfo-L-cysteine synthase (O-acetyl-L-serine-dependent): cysM (DF168_00804).
- (2R)-3-Sulfolactate <=> 3-Sulfopyruvate. (2R)-3-Sulfolactate + NAD+ <=> 3-Sulfopyruvate + NADH + H+ (R07136, EC 1.1.1.37). Catalysed by malate dehydrogenase: mdh_2 (DF168_01226).
- D-Cysteate + H2O <=> Pyruvate + HSO3- + Ammonia (R13759). Catalysed by L-cysteate sulfo-lyase: cuyA_1, cuyA_2.

Compounds on the reference map, across all species
S-Adenosyl-L-methionine; S-Adenosyl-L-homocysteine; Pyruvate; L-Alanine; L-Aspartate; Glutathione; Sulfate; L-Serine; L-Methionine; Sulfite; L-Cysteine; 2-Oxobutanoate; L-Homocysteine; 5'-Methylthioadenosine; 3-Phospho-D-glycerate; L-Homoserine; Hydrogen sulfide; Methanethiol; L-Aspartate 4-semialdehyde; L-Cystine; L-Cysteate; 3-Sulfino-L-alanine; D-Cysteine; Mercaptopyruvate; O-Acetyl-L-serine; O-Phospho-L-serine; O-Acetyl-L-homoserine; O-Phospho-L-homoserine; O-Succinyl-L-homoserine; S-Adenosylmethioninamine; 4-Methylthio-2-oxobutanoic acid; 1-Aminocyclopropane-1-carboxylate; L-Homocystine; Thiocysteine; Dehydroalanine; L-Cystathionine; (S)-2-Aminobutanoate; L-Methionine S-oxide; 4-Phospho-L-aspartate; 5-Methylthio-D-ribose; N-Formylmethionine; 3-Phosphonooxypyruvate; S-Inosyl-L-homocysteine; S-Ribosyl-L-homocysteine; S-Methyl-5-thio-D-ribose 1-phosphate; S-Methyl-5-thio-D-ribulose 1-phosphate; Nicotianamine; Aminoacyl-L-methionine; S-Glutathionyl-L-cysteine; 3-Sulfinylpyruvate; 3-Sulfopyruvate; 3-Mercaptolactate; S-Sulfo-L-cysteine; Ethylene; 3-(Methylthio)propanoate; Sulfur dioxide; 1-Deoxy-D-xylulose 5-phosphate; HSO3-; (S)-3-Sulfolactate; (2R)-3-Sulfolactate; 1,2-Dihydroxy-5-(methylthio)pent-1-en-3-one; 2,3-Diketo-5-methylthiopentyl-1-phosphate; 2-Hydroxy-3-keto-5-methylthiopentenyl-1-phosphate; N-Acyl-L-homoserine lactone; 5'-S-Methyl-5'-thioinosine; gamma-L-Glutamyl-L-2-aminobutyrate; Ophthalmate; S-Methyl-1-thio-D-xylulose 5-phosphate

Related pathways
- Glycolysis / Gluconeogenesis; Alanine, aspartate and glutamate metabolism; Glycine, serine and threonine metabolism; Valine, leucine and isoleucine biosynthesis; Glutathione metabolism; Pyruvate metabolism; Propanoate metabolism; Pantothenate and CoA biosynthesis; Terpenoid backbone biosynthesis; Sulfur metabolism
